Organism: Bos taurus

Receptors in cell-cell communication lists:
- FGFR1: listed by ConnectomeDB2025; inferred from the human pair; PMID 33975953
- FGFR2: listed by ConnectomeDB2025; inferred from the human pair; PMID 33975953
- FGFR3: listed by ConnectomeDB2025; inferred from the human pair; PMID 33975953
- FGFR4: listed by ConnectomeDB2025; inferred from the human pair; PMID 33975953

Ligand: FAM3B